Fatty acid biosynthesis in Zoogloea dura

Class: Lipid metabolism. Proteins placed by automatic annotation (unreviewed entries).

Member: enoyl-[acyl-carrier-protein] reductase (NADH) (EC 1.3.1.9). Genes: fabI (HHL15_00530, A0A848FZE2), fabI (HHL15_06150, A0A848G2T5)
  a 2,3-saturated acyl-[ACP] + NAD(+) = a (2E)-enoyl-[ACP] + NADH + H(+) [RHEA:10240]
Member: beta-ketoacyl-[acyl-carrier-protein] synthase III (EC 2.3.1.180). Genes: fabH (HHL15_03530, A0A848G135)
  malonyl-[ACP] + acetyl-CoA + H(+) = 3-oxobutanoyl-[ACP] + CO2 + CoA [RHEA:12080]
Member: 3-oxoacyl-[acyl-carrier-protein] reductase (EC 1.1.1.100). Genes: fabG (HHL15_03520, A0A848G0G0)
  a (3R)-hydroxyacyl-[ACP] + NADP(+) = a 3-oxoacyl-[ACP] + NADPH + H(+) [RHEA:17397]
Member: beta-ketoacyl-[acyl-carrier-protein] synthase I (EC 2.3.1.41); beta-ketoacyl-[acyl-carrier-protein] synthase II (EC 2.3.1.179). Genes: fabF (HHL15_03510, A0A848G0M0)
  a fatty acyl-[ACP] + malonyl-[ACP] + H(+) = a 3-oxoacyl-[ACP] + holo-[ACP] + CO2 [RHEA:22836]
  (9Z)-hexadecenoyl-[ACP] + malonyl-[ACP] + H(+) = 3-oxo-(11Z)-octadecenoyl-[ACP] + holo-[ACP] + CO2 [RHEA:55040]
Other members. Genes: acpP (HHL15_03515, A0A848G2X2), HHL15_09130 (A0A848G3V8)
